Organism: Thermoleptolyngbya sichuanensis A183. Proteins placed by automatic annotation (unreviewed entries).

Member: 6-carboxytetrahydropterin synthase (EC 4.1.2.50). Genes: HPC62_02805 (A0A6M8B9W0)
  7,8-dihydroneopterin 3'-triphosphate + H2O = 6-carboxy-5,6,7,8-tetrahydropterin + triphosphate + acetaldehyde + 2 H(+) [RHEA:27966]

Pathway: 7-cyano-7-deazaguanine biosynthesis (purine metabolism) in Thermoleptolyngbya sichuanensis A183.
